# Chloroalkane and chloroalkene degradation - Hyphomonas neptunium
KEGG pathway hne00625
Organism: Hyphomonas neptunium (Prokaryotes > Bacteria > Alphaproteobacteria > Hyphomonas)
Derived from the reference map by orthology, which does not show that the pathway is active here.
Class: Metabolism > Xenobiotics biodegradation and metabolism

Reactions
* 1,2-Dichloroethane => 2-Chloroethanol. 1,2-Dichloroethane + H2O <=> 2-Chloroethanol + Hydrochloric acid (R05284, EC 3.8.1.5). Catalysed by haloalkane dehalogenase: dhlA (HNE_0985).
* Chloroacetaldehyde => Chloroacetic acid. Chloroacetaldehyde + NAD+ + H2O <=> Chloroacetic acid + NADH + H+ (R05286, EC 1.2.1.3). Catalysed by aldehyde dehydrogenase (NAD+): HNE_3109.
* trans-1,3-Dichloropropene => trans-3-Chloro-2-propene-1-ol. trans-1,3-Dichloropropene + H2O <=> trans-3-Chloro-2-propene-1-ol + Hydrochloric acid (R05367, EC 3.8.1.5). Catalysed by haloalkane dehalogenase: dhlA.
* trans-3-Chloro-2-propene-1-ol => trans-3-Chloroallyl aldehyde. trans-3-Chloro-2-propene-1-ol + NAD+ <=> trans-3-Chloroallyl aldehyde + NADH + H+ (R05233, EC 1.1.1.1). Catalysed by S-(hydroxymethyl)glutathione dehydrogenase / alcohol dehydrogenase: HNE_0560, HNE_3486.
* trans-3-Chloroallyl aldehyde => trans-3-Chloroacrylic acid. trans-3-Chloroallyl aldehyde + H2O <=> trans-3-Chloroacrylic acid + 2 H+ (R05237, EC 1.2.1.3). Catalysed by aldehyde dehydrogenase (NAD+): HNE_3109.
* cis-1,3-Dichloropropene => cis-3-Chloro-2-propene-1-ol. cis-1,3-Dichloropropene + H2O <=> cis-3-Chloro-2-propene-1-ol + Hydrochloric acid (R05368, EC 3.8.1.5). Catalysed by haloalkane dehalogenase: dhlA.
* cis-3-Chloro-2-propene-1-ol => cis-3-Chloroallyl aldehyde. cis-3-Chloro-2-propene-1-ol + NAD+ <=> cis-3-Chloroallyl aldehyde + NADH + H+ (R05234, EC 1.1.1.1). Catalysed by S-(hydroxymethyl)glutathione dehydrogenase / alcohol dehydrogenase: HNE_0560, HNE_3486.
* cis-3-Chloroallyl aldehyde => cis-3-Chloroacrylic acid. cis-3-Chloroallyl aldehyde + H2O <=> cis-3-Chloroacrylic acid + 2 H+ (R05238, EC 1.2.1.3). Catalysed by aldehyde dehydrogenase (NAD+): HNE_3109.
